Nutrient uptake
Oryza sativa ssp. japonica, MapMan bin assignment (PLAZA 5.0)

Identifier: 25
Child terms with annotated genes: Nutrient uptake > nitrogen assimilation (37); Nutrient uptake > sulfur assimilation (10); Nutrient uptake > phosphorus assimilation (30); Nutrient uptake > metal homeostasis (66)

Nutrient uptake > nitrogen assimilation (37):
LOC107277478, LOC107278581, LOC4324249, LOC4324398, LOC4324672, LOC4325091, LOC4325621, LOC4326014, LOC4327787, LOC4328051, LOC4328052, LOC4328828, LOC4329861, LOC4330164, LOC4330649, LOC4330835, LOC4330867, LOC4331017, LOC4332108, LOC4333896, LOC4334405, LOC4336175, LOC4336554, LOC4337272, LOC4339561,
LOC4341252, LOC4342799, LOC4344164, LOC4344690, LOC4345795, LOC4345798, LOC4349394, LOC4350138, LOC4352873, LOC9271131, Os01g0358900, OsCEP7

Nutrient uptake > sulfur assimilation (10):
- Os04g0111225
- LOC4350977 (adenylyl-sulfate kinase 3)
- Os04g0111200
- LOC4343681 (adenylyl-sulfate kinase 3)
- LOC4346125 (sulfite oxidase)
- LOC4339248 (sulfite reductase [ferredoxin], chloroplastic)
- LOC4343348 (probable 5'-adenylylsulfate reductase 1, chloroplastic)
- LOC9272308 (adenylyl-sulfate kinase 3)
- LOC4352143 (sulfite oxidase)
- LOC4334073 (ATP-sulfurylase 3, chloroplastic)

Nutrient uptake > phosphorus assimilation (30):
LOC4324187 LOC4326008 LOC4328654 LOC4331090 LOC4331542 LOC4331634 LOC4331635 LOC4331637 LOC4332726 LOC4333078 LOC4333590 LOC4334647 LOC4335113 LOC4335115 LOC4335116 LOC4339579 LOC4340904 LOC4341088 LOC4341465 LOC4342601 LOC4344254 LOC4346342 LOC4348535 LOC4348740 LOC4348741
LOC9267349 LOC9270401 LOC9270427 LOC9271158 PHR2

Nutrient uptake > metal homeostasis (66):
- GA20OX3 (Gibberellin 20 oxidase 3)
- LOC107275911 (protein DETOXIFICATION 42)
- LOC107276663 (transcription factor BHLH156-like)
- LOC107276834 (transcription factor bHLH18)
- LOC107277136 (transcription factor NAI1)
- LOC107277569 (putative copper transporter 5.2)
- LOC107278156 (transcription factor bHLH18)
- LOC112936102 (KIN17-like protein)
- LOC4324610 (copper transporter 1-like)
- LOC4324611 (copper transporter 3-like)
- LOC4325750 (protein IRON-RELATED TRANSCRIPTION FACTOR 2)
- LOC4326360 (probable metal-nicotianamine transporter YSL1)
- LOC4327424 (probable metal-nicotianamine transporter YSL18)
- LOC4327944 (zinc finger protein BRUTUS)
- LOC4328077 (probable metal-nicotianamine transporter YSL7)
- LOC4328078 (probable metal-nicotianamine transporter YSL8)
- LOC4328080 (transcription factor ILR3)
- LOC4328550 (protein TIC 21, chloroplastic)
- LOC4329217 (transcription factor bHLH121)
- LOC4330161 (metal-nicotianamine transporter YSL2-like)
- LOC4330257 (uncharacterized LOC4330257)
- LOC4332069 (protein DETOXIFICATION 42)
- LOC4332187 (deoxymugineic acid synthase 1-like)
- LOC4332607 (nicotianamine synthase 2-like)
- LOC4332608 (nicotianamine synthase 1-like)
- LOC4332972 (transcription factor BHLH062-like)
- LOC4333691 (transcription factor NAI1)
- LOC4333965 (transcription factor bHLH18)
- LOC4335676 (probable metal-nicotianamine transporter YSL6)
- LOC4335677 (probable metal-nicotianamine transporter YSL5)
- LOC4335953 (ferric reduction oxidase 7, chloroplastic)
- LOC4336075 (vacuolar iron transporter 1.1-like)
- LOC4336441 (probable metal-nicotianamine transporter YSL13)
- LOC4336442 (probable metal-nicotianamine transporter YSL12)
- LOC4336445 (probable metal-nicotianamine transporter YSL11)
- LOC4336545 (probable metal-nicotianamine transporter YSL9)
- LOC4336546 (probable metal-nicotianamine transporter YSL16)
- LOC4337382 (probable metal-nicotianamine transporter YSL10)
- LOC4338223 (probable metal-nicotianamine transporter YSL3)
- LOC4338224 (probable metal-nicotianamine transporter YSL4)
- LOC4338766 (squamosa promoter-binding-like protein 9)
- LOC4338846 (copper transporter 2-like)
- LOC4338978 (transcription factor ILR3)
- LOC4339530 (zinc finger protein BRUTUS)
- LOC4341302 (solute carrier family 40 member 1-like)
- LOC4341611 (protein TIC 21, chloroplastic)
- LOC4343509 (transcription factor ILR3)
- LOC4343984 (transcription factor BHLH062-like)
- LOC4344361 (nicotianamine synthase 3-like)
- LOC4344627 (transcription factor ILR3)
- LOC4344925 (copper transport protein ATX1)
- LOC4345163 (probable metal-nicotianamine transporter YSL17)
- LOC4346978 (vacuolar iron transporter 1.2-like)
- LOC4347173 (copper transporter 5.1-like)
- LOC4348274 (protein DETOXIFICATION 42)
- LOC4349793 (uncharacterized LOC4349793)
- LOC4350864 (transcription factor BHLH062-like)
- LOC4351264 (ferritin-1, chloroplastic)
- LOC9267778 (nicotianamine aminotransferase A)
- LOC9268111 (copper transporter 4-like)
- LOC9268232 (iron-phytosiderophore transporter YSL15-like)
- LOC9269178 (ferritin-1, chloroplastic)
- LOC9269583 (copper transporter 6-like)
- LOC9272544 (uncharacterized LOC9272544)
- LOC9272622 (copper transport protein ATX1)
- OsFRO2
